Organism: Sinobaca qinghaiensis. Proteins placed by automatic annotation (unreviewed entries).

Sub-pathway: protein N(6)-(lipoyl)lysine from lipoate
Step 1 of 2: lipoate--protein ligase (EC 6.3.1.20). Genes: ATL39_2483 (A0A419UZI1)
  L-lysyl-[lipoyl-carrier protein] + (R)-lipoate + ATP = N(6)-[(R)-lipoyl]-L-lysyl-[lipoyl-carrier protein] + AMP + diphosphate + H(+) [RHEA:49288]

Pathway: protein lipoylation via exogenous pathway (protein modification) in Sinobaca qinghaiensis.
